Menaquinone biosynthesis in Candidatus Nitrosotalea okcheonensis

Class: Quinol/quinone metabolism. Proteins placed by automatic annotation (unreviewed entries).

Member: cyclic dehypoxanthinyl futalosine synthase (EC 1.21.98.1). Genes: mqnC (NCS_10139, A0A2H1FC41)
  dehypoxanthine futalosine + S-adenosyl-L-methionine = cyclic dehypoxanthinylfutalosinate + 5'-deoxyadenosine + L-methionine + H(+) [RHEA:33083]
Member: 5,8-dihydroxy-2-naphthoate synthase (EC 4.1.99.29). Genes: mqnD (NCS_10348, A0A2H1FCQ8)
  cyclic dehypoxanthinylfutalosinate = 1,4-dihydroxy-6-naphthoate + dihydroxyacetone [RHEA:33087]
Other members. Genes: NCS_10832 (A0A2H1FE43)
